Urea cycle in Variovorax paradoxus 110B
Subsystem of AGORA2 Variovorax paradoxus 110B, a genome-scale metabolic model of Variovorax paradoxus 110B, version 2.01. It holds 8 reactions and 12 genes.

reaction | equation | compartment | EC | gene rule | PMID
ACGS: N-acetylglutamate synthase | Acetyl-CoA + L-glutamate -> N-acetyl-L-glutamate(2-) + CoA + H+ | cytosol | 2.3.1.1 | G369_RS0104760 or G369_RS0123680 | -
ACODAr: Acetylornithine deacetylase, reversible | N(2)-acetyl-L-ornithine + H2O <-> Acetate + Ornithine | cytosol | 3.5.1.14, 3.5.1.16 | G369_RS0116270 or G369_RS0118275 or G369_RS0125725 or G369_RS35335 | -
OCBT: ornithine carbamoyltransferase | Carbamoyl phosphate + Ornithine <-> L-citrulline + H+ + phosphate | cytosol | 2.1.3.3 | G369_RS0127985 or G369_RS0113940 | -
ORNDC: Ornithine Decarboxylase | H+ + Ornithine -> CO2 + Putrescine | cytosol | 4.1.1.17 | G369_RS0104660 | -
SPMS: Spermidine Synthase | S-Adenosylmethioninamine + Putrescine -> 5-Methylthioadenosine + H+ + Spermidine | cytosol | 2.5.1.16 | G369_RS0109210 | -
AGPR: N-acetyl-g-glutamyl-phosphate reductase | 2-acetamido-5-oxopentanoate + NADP+ + phosphate <-> N-acetyl-L-gamma-glutamyl phosphate(3-) + H+ + NADPH | cytosol | 1.2.1.38 | G369_RS0109785 | -
ARGN: Arginase | L-arginine + H2O -> Ornithine + Urea | cytosol | 3.5.3.1 | G369_RS0128850 | -
G5SADs: L-Glutamate 5-Semialdehyde Dehydratase (Spontaneous) | L-Glutamate 5-semialdehyde -> 1-Pyrroline-5-carboxylate + H2O + H+ | cytosol | - | - | -

Genes: G369_RS0104760, G369_RS0123680, G369_RS0116270, G369_RS0118275, G369_RS0125725, G369_RS35335, G369_RS0109785, G369_RS0128850, G369_RS0127985, G369_RS0113940, G369_RS0104660, G369_RS0109210